Organism: Petunia axillaris
Source: MapMan bin assignment (PLAZA 5.0)

Phytosiderophore biosynthesis (2):
Peaxi162Scf00673g00042, Peaxi162Scf00750g00013

Ferric cation-chelator transporter (8):
Peaxi162Scf00074g00232, Peaxi162Scf00420g00646, Peaxi162Scf00271g00025, Peaxi162Scf00344g01720, Peaxi162Scf00740g00421, Peaxi162Scf00363g00612, Peaxi162Scf00364g00057, Peaxi162Scf00542g00622

Coumarin biosynthesis (9):
Peaxi162Scf00100g00110, Peaxi162Scf00062g02315, Peaxi162Scf00062g02213, Peaxi162Scf00100g00019, Peaxi162Scf00273g00008, Peaxi162Scf00185g00038, Peaxi162Scf01042g00028, Peaxi162Scf00559g00019, Peaxi162Scf00978g00426

MapMan bin: Nutrient uptake > metal homeostasis > iron > chelation-based strategy uptake
Identifier: 25.4.2.2
Parent bin: Nutrient uptake > metal homeostasis > iron
Child terms with annotated genes: Nutrient uptake > metal homeostasis > iron > chelation-based strategy uptake > phytosiderophore biosynthesis (2); Nutrient uptake > metal homeostasis > iron > chelation-based strategy uptake > ferric cation-chelator transporter (YSL) (8); Nutrient uptake > metal homeostasis > iron > chelation-based strategy uptake > iron-mobilizing coumarin biosynthesis (9)
